One subsystem of Path2Models BMID000000140961, a genome-scale metabolic model of Burkholderia multivorans (strain ATCC 17616 / 249): 6 reactions and 15 genes.
The model assigns no subsystems; reactions are grouped by the KEGG pathway of their KEGG reaction, so a group may be only a fragment of its pathway. Arrows are two-way because the pipeline did not curate directions.

1. R03898, EC 4.2.1.35
   H2O + citraconate(2-) ⇌ D-erythro-3-methylmalate(2-)  (intracellular)
   Genes: Bmul_4628 or Bmul_4630
   KEGG R03898

2. (2R,3S)-3-methylmalate:NAD+ oxidoreductase, EC 1.1.1.85, 1.1.1.n5
   NADH(2-) + CO(2) + 2-oxobutanoate ⇌ D-erythro-3-methylmalate(2-) + NAD(+)  (intracellular)
   Genes: Bmul_4627
   KEGG R00994

3. (R)-2-Methylmalate hydro-lyase, EC 4.2.1.35
   H2O + citraconate(2-) ⇌ D-citramalate(2-)  (intracellular)
   Genes: Bmul_4628 or Bmul_4630
   KEGG R03896

4. pyruvate:pyruvate acetaldehydetransferase (decarboxylating), EC 2.2.1.6, 4.1.3.18
   H(+) + 2 pyruvate ⇌ CO(2) + 2-acetyllactate  (intracellular)
   Genes: Bmul_0136 or Bmul_1013 or Bmul_1014 or Bmul_4950 or MetaCyc_GIYO_3562_MONOMER or MetaCyc_GIYO_4509_MONOMER or MetaCyc_GIYO_2248_MONOMER or MetaCyc_GIYO_2249_MONOMER or MetaCyc_GIYO_3127_MONOMER
   KEGG R00006, R00226

5. 4-hydroxy-4-methyl-2-oxoglutarate pyruvate-lyase (pyruvate-forming), EC 4.1.3.17
   2 pyruvate ⇌ 4-hydroxy-4-methyl-2-oxoglutarate(2-)  (intracellular)
   Genes: Bmul_6038
   KEGG R00008

6. Itaconate:CoA ligase (ADP-forming), EC 6.2.1.5
   CoA + itaconate(2-) + ATP ⇌ itaconyl-CoA(5-) + ADP + phosphate  (intracellular)
   Genes: Bmul_0653 or Bmul_0654
   KEGG R02404

Subsystem: C5-Branched dibasic acid metabolism